# Fatty acid degradation - Billgrantia sulfidoxydans
KEGG pathway hsx00071
Organism: Billgrantia sulfidoxydans (Prokaryotes > Bacteria > other Gammaproteobacteria > Billgrantia)
The steps and any description are KEGG's general ones. This genome's genes are matched to them by orthology.
Class: Metabolism > Lipid metabolism

beta-Oxidation (module M00087, complete in this genome)
Step 1: Palmitoyl-CoA => trans-Hexadec-2-enoyl-CoA. Palmitoyl-CoA + FAD <=> trans-Hexadec-2-enoyl-CoA + FADH2 (R01279, EC 1.3.99.-). Catalysed by acyl-CoA dehydrogenase: HNO51_13610.
Step 2: trans-Hexadec-2-enoyl-CoA <=> (S)-3-Hydroxyhexadecanoyl-CoA. (S)-3-Hydroxyhexadecanoyl-CoA <=> trans-Hexadec-2-enoyl-CoA + H2O (R04738, EC 4.2.1.17). Catalysed by 3-hydroxyacyl-CoA dehydrogenase / enoyl-CoA hydratase / 3-hydroxybutyryl-CoA epimerase / enoyl-CoA isomerase: fadB (HNO51_14035).
Step 3: (S)-3-Hydroxyhexadecanoyl-CoA <=> 3-Oxopalmitoyl-CoA. (S)-3-Hydroxyhexadecanoyl-CoA + NAD+ <=> 3-Oxopalmitoyl-CoA + NADH + H+ (R04737, EC 1.1.1.35). Catalysed by 3-hydroxyacyl-CoA dehydrogenase / enoyl-CoA hydratase / 3-hydroxybutyryl-CoA epimerase / enoyl-CoA isomerase: fadB; 3-hydroxyacyl-CoA dehydrogenase: HNO51_10330.
Step 4: 3-Oxopalmitoyl-CoA <=> Tetradecanoyl-CoA + Acetyl-CoA. Tetradecanoyl-CoA + Acetyl-CoA <=> CoA + 3-Oxopalmitoyl-CoA (R03991, EC 2.3.1.16). Catalysed by acetyl-CoA acyltransferase: HNO51_07285, fadA (HNO51_14030).
Step 5: Tetradecanoyl-CoA => trans-Tetradec-2-enoyl-CoA. Tetradecanoyl-CoA + FAD <=> trans-Tetradec-2-enoyl-CoA + FADH2 (R03990, EC 1.3.99.-). Catalysed by acyl-CoA dehydrogenase: HNO51_13610.
Step 6: trans-Tetradec-2-enoyl-CoA <=> (S)-3-Hydroxytetradecanoyl-CoA. (S)-3-Hydroxytetradecanoyl-CoA <=> trans-Tetradec-2-enoyl-CoA + H2O (R04740, EC 4.2.1.17). Catalysed by 3-hydroxyacyl-CoA dehydrogenase / enoyl-CoA hydratase / 3-hydroxybutyryl-CoA epimerase / enoyl-CoA isomerase: fadB.
Step 7: (S)-3-Hydroxytetradecanoyl-CoA <=> 3-Oxotetradecanoyl-CoA. (S)-3-Hydroxytetradecanoyl-CoA + NAD+ <=> 3-Oxotetradecanoyl-CoA + NADH (R04739, EC 1.1.1.35). Catalysed by 3-hydroxyacyl-CoA dehydrogenase / enoyl-CoA hydratase / 3-hydroxybutyryl-CoA epimerase / enoyl-CoA isomerase: fadB; 3-hydroxyacyl-CoA dehydrogenase: HNO51_10330.
Step 8: 3-Oxotetradecanoyl-CoA <=> Lauroyl-CoA + Acetyl-CoA. Lauroyl-CoA + Acetyl-CoA <=> CoA + 3-Oxotetradecanoyl-CoA (R03858, EC 2.3.1.16). Catalysed by acetyl-CoA acyltransferase: HNO51_07285, fadA.
Step 9: Lauroyl-CoA => 2-trans-Dodecenoyl-CoA. Lauroyl-CoA + FAD <=> 2-trans-Dodecenoyl-CoA + FADH2 (R03857, EC 1.3.99.-). Catalysed by acyl-CoA dehydrogenase: HNO51_13610.
Step 10: 2-trans-Dodecenoyl-CoA <=> (S)-3-Hydroxydodecanoyl-CoA. (S)-3-Hydroxydodecanoyl-CoA <=> 2-trans-Dodecenoyl-CoA + H2O (R04170, EC 4.2.1.17). Catalysed by 3-hydroxyacyl-CoA dehydrogenase / enoyl-CoA hydratase / 3-hydroxybutyryl-CoA epimerase / enoyl-CoA isomerase: fadB.
Step 11: (S)-3-Hydroxydodecanoyl-CoA <=> 3-Oxododecanoyl-CoA. (S)-3-Hydroxydodecanoyl-CoA + NAD+ <=> 3-Oxododecanoyl-CoA + NADH + H+ (R04741, EC 1.1.1.35). Catalysed by 3-hydroxyacyl-CoA dehydrogenase / enoyl-CoA hydratase / 3-hydroxybutyryl-CoA epimerase / enoyl-CoA isomerase: fadB; 3-hydroxyacyl-CoA dehydrogenase: HNO51_10330.
Step 12: 3-Oxododecanoyl-CoA <=> Decanoyl-CoA + Acetyl-CoA. Decanoyl-CoA + Acetyl-CoA <=> CoA + 3-Oxododecanoyl-CoA (R04742, EC 2.3.1.16). Catalysed by acetyl-CoA acyltransferase: HNO51_07285, fadA.
Step 13: Decanoyl-CoA => trans-Dec-2-enoyl-CoA. Decanoyl-CoA + FAD <=> trans-Dec-2-enoyl-CoA + FADH2 (R04754, EC 1.3.99.-). Catalysed by acyl-CoA dehydrogenase: HNO51_13610.
Step 14: trans-Dec-2-enoyl-CoA <=> (S)-Hydroxydecanoyl-CoA. (S)-Hydroxydecanoyl-CoA <=> trans-Dec-2-enoyl-CoA + H2O (R04744, EC 4.2.1.17). Catalysed by 3-hydroxyacyl-CoA dehydrogenase / enoyl-CoA hydratase / 3-hydroxybutyryl-CoA epimerase / enoyl-CoA isomerase: fadB.
Step 15: (S)-Hydroxydecanoyl-CoA <=> 3-Oxodecanoyl-CoA. (S)-Hydroxydecanoyl-CoA + NAD+ <=> 3-Oxodecanoyl-CoA + NADH + H+ (R04743, EC 1.1.1.35). Catalysed by 3-hydroxyacyl-CoA dehydrogenase: HNO51_10330.
Step 16: 3-Oxodecanoyl-CoA <=> Octanoyl-CoA + Acetyl-CoA. Octanoyl-CoA + Acetyl-CoA <=> CoA + 3-Oxodecanoyl-CoA (R03778, EC 2.3.1.16). Catalysed by acetyl-CoA acyltransferase: HNO51_07285, fadA.
Step 17: Octanoyl-CoA => trans-Oct-2-enoyl-CoA. Octanoyl-CoA + FAD <=> trans-Oct-2-enoyl-CoA + FADH2 (R03777, EC 1.3.99.-). Catalysed by acyl-CoA dehydrogenase: HNO51_13610.
Step 18: trans-Oct-2-enoyl-CoA <=> (S)-3-Hydroxyoctanoyl-CoA. (S)-3-Hydroxyoctanoyl-CoA <=> trans-Oct-2-enoyl-CoA + H2O (R04746, EC 4.2.1.17). Catalysed by 3-hydroxyacyl-CoA dehydrogenase / enoyl-CoA hydratase / 3-hydroxybutyryl-CoA epimerase / enoyl-CoA isomerase: fadB.
Step 19: (S)-3-Hydroxyoctanoyl-CoA <=> 3-Oxooctanoyl-CoA. (S)-3-Hydroxyoctanoyl-CoA + NAD+ <=> 3-Oxooctanoyl-CoA + NADH + H+ (R04745, EC 1.1.1.35). Catalysed by 3-hydroxyacyl-CoA dehydrogenase / enoyl-CoA hydratase / 3-hydroxybutyryl-CoA epimerase / enoyl-CoA isomerase: fadB; 3-hydroxyacyl-CoA dehydrogenase: HNO51_10330.
Step 20: 3-Oxooctanoyl-CoA <=> Hexanoyl-CoA + Acetyl-CoA. Hexanoyl-CoA + Acetyl-CoA <=> CoA + 3-Oxooctanoyl-CoA (R04747, EC 2.3.1.16). Catalysed by acetyl-CoA acyltransferase: HNO51_07285, fadA.
Step 21: Hexanoyl-CoA => trans-Hex-2-enoyl-CoA. Hexanoyl-CoA + FAD <=> trans-Hex-2-enoyl-CoA + FADH2 (R04751, EC 1.3.99.-). Catalysed by acyl-CoA dehydrogenase: HNO51_13610.
Step 22: trans-Hex-2-enoyl-CoA <=> (S)-Hydroxyhexanoyl-CoA. (S)-Hydroxyhexanoyl-CoA <=> trans-Hex-2-enoyl-CoA + H2O (R04749, EC 4.2.1.17). Catalysed by 3-hydroxyacyl-CoA dehydrogenase / enoyl-CoA hydratase / 3-hydroxybutyryl-CoA epimerase / enoyl-CoA isomerase: fadB.
Step 23: (S)-Hydroxyhexanoyl-CoA <=> 3-Oxohexanoyl-CoA. (S)-Hydroxyhexanoyl-CoA + NAD+ <=> 3-Oxohexanoyl-CoA + NADH + H+ (R04748, EC 1.1.1.35). Catalysed by 3-hydroxyacyl-CoA dehydrogenase / enoyl-CoA hydratase / 3-hydroxybutyryl-CoA epimerase / enoyl-CoA isomerase: fadB; 3-hydroxyacyl-CoA dehydrogenase: HNO51_10330.
Step 24: 3-Oxohexanoyl-CoA <=> Butanoyl-CoA + Acetyl-CoA. Acetyl-CoA + Butanoyl-CoA <=> CoA + 3-Oxohexanoyl-CoA (R01177, EC 2.3.1.16, 2.3.1.9). Catalysed by acetyl-CoA C-acetyltransferase: HNO51_07455, HNO51_19670; acetyl-CoA acyltransferase: HNO51_07285, fadA.
Step 25: Butanoyl-CoA => Crotonoyl-CoA. Butanoyl-CoA + FAD <=> FADH2 + Crotonoyl-CoA (R01175, EC 1.3.99.-). Catalysed by acyl-CoA dehydrogenase: HNO51_13610.
Step 26: Crotonoyl-CoA <=> (S)-3-Hydroxybutanoyl-CoA. (S)-3-Hydroxybutanoyl-CoA <=> Crotonoyl-CoA + H2O (R03026, EC 4.2.1.17). Catalysed by 3-hydroxyacyl-CoA dehydrogenase / enoyl-CoA hydratase / 3-hydroxybutyryl-CoA epimerase / enoyl-CoA isomerase: fadB.
Step 27: (S)-3-Hydroxybutanoyl-CoA <=> Acetoacetyl-CoA. (S)-3-Hydroxybutanoyl-CoA + NAD+ <=> Acetoacetyl-CoA + NADH + H+ (R01975, EC 1.1.1.35). Catalysed by 3-hydroxyacyl-CoA dehydrogenase / enoyl-CoA hydratase / 3-hydroxybutyryl-CoA epimerase / enoyl-CoA isomerase: fadB; 3-hydroxyacyl-CoA dehydrogenase: HNO51_10330.
Step 28: Acetoacetyl-CoA <=> Acetyl-CoA. 2 Acetyl-CoA <=> CoA + Acetoacetyl-CoA (R00238, EC 2.3.1.16, 2.3.1.9). Catalysed by acetyl-CoA C-acetyltransferase: HNO51_07455, HNO51_19670; acetyl-CoA acyltransferase: HNO51_07285, fadA.

Further reactions
Hexadecanoic acid <=> Palmitoyl-CoA. ATP + Hexadecanoic acid + CoA <=> AMP + Palmitoyl-CoA + Diphosphate (R01280, EC 6.2.1.3). Catalysed by long-chain-fatty-acid---CoA ligase: HNO51_07370.
(S)-3-Hydroxybutanoyl-CoA <=> (R)-3-Hydroxybutanoyl-CoA (R03276, EC 5.1.2.3). Catalysed by 3-hydroxyacyl-CoA dehydrogenase / enoyl-CoA hydratase / 3-hydroxybutyryl-CoA epimerase / enoyl-CoA isomerase: fadB.
Glutaryl-CoA => Crotonoyl-CoA. Glutaryl-CoA + FAD <=> FADH2 + Crotonoyl-CoA + CO2 (R02487, EC 1.3.8.6). Catalysed by glutaryl-CoA dehydrogenase: HNO51_09650.
cis,cis-3,6-Dodecadienoyl-CoA <=> trans,cis-Lauro-2,6-dienoyl-CoA (R04756, EC 5.3.3.8). Catalysed by 3-hydroxyacyl-CoA dehydrogenase / enoyl-CoA hydratase / 3-hydroxybutyryl-CoA epimerase / enoyl-CoA isomerase: fadB.
Primary alcohol <=> Aldehyde. Primary alcohol + NAD+ <=> Aldehyde + NADH + H+ (R00623, EC 1.1.1.1). Catalysed by alcohol dehydrogenase: HNO51_03515; S-(hydroxymethyl)glutathione dehydrogenase / alcohol dehydrogenase: HNO51_04950, HNO51_18710; alcohol dehydrogenase, propanol-preferring: HNO51_03515, HNO51_13750.
Aldehyde <=> Fatty acid. Aldehyde + NAD+ + H2O <=> Fatty acid + NADH + H+ (R00631, EC 1.2.1.3). Catalysed by aldehyde dehydrogenase (NAD+): HNO51_16475, HNO51_19030.
Oxidized rubredoxin => Reduced rubredoxin. 2 Reduced rubredoxin + NAD+ + H+ <=> 2 Oxidized rubredoxin + NADH (R02000, EC 1.18.1.1). Catalysed by rubredoxin---NAD+ reductase: HNO51_20560.

Modules complete in this genome
beta-Oxidation, acyl-CoA synthesis (M00086)
beta-Oxidation (M00087)
